One subsystem of EMBL GEMs Oscillibacter valericigenes Sjm18 20, a genome-scale metabolic model of Oscillibacter valericigenes Sjm18 20: 87 reactions and 33 genes.
The model file names no subsystems; reactions are grouped by the subsystem or pathway that their identifiers have in BiGG, VMH, KEGG or MetaCyc, so a group may be only a fragment of its pathway.

1. 3-oxoacyl-[acyl-carrier-protein] reductase (n-C4:0), EC 1.1.1.100
   Acetoacetyl-ACP + H+ + NADPH <-> (3R)-3-Hydroxyacyl-[acyl-carrier protein] + NADP+  (cytosol)
   Genes: WP_014119265.1 or WP_014119530.1

2. 3-hydroxyacyl-[acyl-carrier-protein] dehydratase (n-C4:0), EC 4.2.1.58
   (3R)-3-Hydroxyacyl-[acyl-carrier protein] -> But-2-enoyl-[acyl-carrier protein] + H2O  (cytosol)
   Genes: WP_041616027.1

3. Enoyl-[acyl-carrier-protein] reductase (NADH) (n-C4:0), EC 2.3.1.-
   But-2-enoyl-[acyl-carrier protein] + H+ + NADH -> Butyryl-ACP (n-C4:0ACP) + NAD+  (cytosol)
   Genes: WP_014119532.1

4. 3-oxoacyl-[acyl-carrier-protein] synthase (n-C6:0), EC 2.3.1.86
   Butyryl-ACP (n-C4:0ACP) + H+ + Malonyl-[acyl-carrier protein] -> 3-Oxohexanoyl-[acyl-carrier protein] + Acyl carrier protein + CO2  (cytosol)
   Genes: WP_014119529.1 or WP_014119533.1

5. 3-oxoacyl-[acyl-carrier-protein] reductase (n-C6:0), EC 2.3.1.86
   3-Oxohexanoyl-[acyl-carrier protein] + H+ + NADPH <-> (R)-3-Hydroxyhexanoyl-[acyl-carrier protein] + NADP+  (cytosol)
   Genes: WP_014119265.1 or WP_014119530.1

6. 3-hydroxyacyl-[acyl-carrier-protein] dehydratase (n-C6:0), EC 4.2.1.59
   (R)-3-Hydroxyhexanoyl-[acyl-carrier protein] -> H2O + Trans-Hex-2-enoyl-[acyl-carrier protein]  (cytosol)
   Genes: WP_041616027.1

7. Enoyl-[acyl-carrier-protein] reductase (NADH) (n-C6:0), EC 2.3.1.-
   H+ + NADH + Trans-Hex-2-enoyl-[acyl-carrier protein] -> Hexanoyl-ACP (n-C6:0ACP) + NAD+  (cytosol)
   Genes: WP_014119532.1

8. 3-oxoacyl-[acyl-carrier-protein] synthase (n-C8:0), EC 2.3.1.86
   H+ + Hexanoyl-ACP (n-C6:0ACP) + Malonyl-[acyl-carrier protein] -> 3-Oxooctanoyl-[acyl-carrier protein] + Acyl carrier protein + CO2  (cytosol)
   Genes: WP_014119529.1 or WP_014119533.1

9. 3-oxoacyl-[acyl-carrier-protein] reductase (n-C8:0), EC 2.3.1.86
   3-Oxooctanoyl-[acyl-carrier protein] + H+ + NADPH <-> (R)-3-Hydroxyoctanoyl-[acyl-carrier protein] + NADP+  (cytosol)
   Genes: WP_014119265.1 or WP_014119530.1

10. 3-hydroxyacyl-[acyl-carrier-protein] dehydratase (n-C8:0), EC 4.2.1.59
   (R)-3-Hydroxyoctanoyl-[acyl-carrier protein] -> H2O + Trans-Oct-2-enoyl-[acyl-carrier protein]  (cytosol)
   Genes: WP_041616027.1

11. Enoyl-[acyl-carrier-protein] reductase (NADH) (n-C8:0), EC 2.3.1.-
   H+ + NADH + Trans-Oct-2-enoyl-[acyl-carrier protein] -> NAD+ + Octanoyl-ACP (n-C8:0ACP)  (cytosol)
   Genes: WP_014119532.1

12. 3-oxoacyl-[acyl-carrier-protein] synthase (n-C10:0), EC 2.3.1.86
   H+ + Malonyl-[acyl-carrier protein] + Octanoyl-ACP (n-C8:0ACP) -> 3-Oxodecanoyl-[acyl-carrier protein] + Acyl carrier protein + CO2  (cytosol)
   Genes: WP_014119529.1 or WP_014119533.1

13. 3-oxoacyl-[acyl-carrier-protein] reductase (n-C10:0), EC 2.3.1.86
   3-Oxodecanoyl-[acyl-carrier protein] + H+ + NADPH <-> (R)-3-Hydroxydecanoyl-[acyl-carrier protein] + NADP+  (cytosol)
   Genes: WP_014119265.1 or WP_014119530.1

14. 3-hydroxyacyl-[acyl-carrier-protein] dehydratase (n-C10:0), EC 4.2.1.59
   (R)-3-Hydroxydecanoyl-[acyl-carrier protein] -> H2O + Trans-Dec-2-enoyl-[acyl-carrier protein]  (cytosol)
   Genes: WP_041616027.1

15. Enoyl-[acyl-carrier-protein] reductase (NADH) (n-C10:0), EC 2.3.1.-
   H+ + NADH + Trans-Dec-2-enoyl-[acyl-carrier protein] -> Decanoyl-ACP (n-C10:0ACP) + NAD+  (cytosol)
   Genes: WP_014119532.1

16. 3-oxoacyl-[acyl-carrier-protein] synthase (n-C12:0), EC 2.3.1.86
   Decanoyl-ACP (n-C10:0ACP) + H+ + Malonyl-[acyl-carrier protein] -> 3-Oxododecanoyl-[acyl-carrier protein] + Acyl carrier protein + CO2  (cytosol)
   Genes: WP_014119529.1 or WP_014119533.1

17. 3-oxoacyl-[acyl-carrier-protein] reductase (n-C12:0), EC 2.3.1.86
   3-Oxododecanoyl-[acyl-carrier protein] + H+ + NADPH <-> (R)-3-Hydroxydodecanoyl-[acyl-carrier protein] + NADP+  (cytosol)
   Genes: WP_014119265.1 or WP_014119530.1

18. 3-hydroxyacyl-[acyl-carrier-protein] dehydratase (n-C12:0), EC 4.2.1.59
   (R)-3-Hydroxydodecanoyl-[acyl-carrier protein] -> H2O + Trans-Dodec-2-enoyl-[acyl-carrier protein]  (cytosol)
   Genes: WP_041616027.1

19. Enoyl-[acyl-carrier-protein] reductase (NADH) (n-C12:0), EC 2.3.1.-
   H+ + NADH + Trans-Dodec-2-enoyl-[acyl-carrier protein] -> Dodecanoyl-ACP (n-C12:0ACP) + NAD+  (cytosol)
   Genes: WP_014119532.1

20. 3-oxoacyl-[acyl-carrier-protein] synthase (n-C14:0), EC 2.3.1.86
   Dodecanoyl-ACP (n-C12:0ACP) + H+ + Malonyl-[acyl-carrier protein] -> 3-Oxotetradecanoyl-[acyl-carrier protein] + Acyl carrier protein + CO2  (cytosol)
   Genes: WP_014119529.1 or WP_014119533.1

21. 3-oxoacyl-[acyl-carrier-protein] reductase (n-C14:0), EC 2.3.1.86
   3-Oxotetradecanoyl-[acyl-carrier protein] + H+ + NADPH <-> (R)-3-Hydroxytetradecanoyl-[acyl-carrier protein] + NADP+  (cytosol)
   Genes: WP_014119265.1 or WP_014119530.1

22. 3-hydroxyacyl-[acyl-carrier-protein] dehydratase (n-C14:0), EC 4.2.1.59
   (R)-3-Hydroxytetradecanoyl-[acyl-carrier protein] -> H2O + Trans-Tetradec-2-enoyl-[acyl-carrier protein]  (cytosol)
   Genes: WP_041616027.1

23. Enoyl-[acyl-carrier-protein] reductase (NADH) (n-C14:0), EC 2.3.1.-
   H+ + NADH + Trans-Tetradec-2-enoyl-[acyl-carrier protein] -> Myristoyl-ACP (n-C14:0ACP) + NAD+  (cytosol)
   Genes: WP_014119532.1

24. 3-oxoacyl-[acyl-carrier-protein] synthase (n-C16:0), EC 2.3.1.86
   H+ + Malonyl-[acyl-carrier protein] + Myristoyl-ACP (n-C14:0ACP) -> 3-Oxohexadecanoyl-[acyl-carrier protein] + Acyl carrier protein + CO2  (cytosol)
   Genes: WP_014119529.1 or WP_014119533.1

25. 3-oxoacyl-[acyl-carrier-protein] reductase (n-C16:0), EC 2.3.1.86
   3-Oxohexadecanoyl-[acyl-carrier protein] + H+ + NADPH <-> R-3-hydroxypalmitoyl-[acyl-carrier protein] + NADP+  (cytosol)
   Genes: WP_014119265.1 or WP_014119530.1

26. 3-hydroxyacyl-[acyl-carrier-protein] dehydratase (n-C16:0), EC 4.2.1.59
   R-3-hydroxypalmitoyl-[acyl-carrier protein] -> H2O + Trans-Hexadec-2-enoyl-[acyl-carrier protein]  (cytosol)
   Genes: WP_041616027.1

27. Enoyl-[acyl-carrier-protein] reductase (NADH) (n-C16:0), EC 1.3.1.9
   H+ + NADH + Trans-Hexadec-2-enoyl-[acyl-carrier protein] -> NAD+ + Palmitoyl-ACP (n-C16:0ACP)  (cytosol)
   Genes: WP_014119532.1

28. 3-oxoacyl-[acyl-carrier-protein] synthase (n-C18:0), EC 2.3.1.41
   H+ + Malonyl-[acyl-carrier protein] + Palmitoyl-ACP (n-C16:0ACP) -> 3-Oxooctadecanoyl-[acyl-carrier protein] + Acyl carrier protein + CO2  (cytosol)
   Genes: WP_014119529.1 or WP_014119533.1

29. 3-oxoacyl-[acyl-carrier-protein] reductase (n-C18:0), EC 1.1.1.100
   3-Oxooctadecanoyl-[acyl-carrier protein] + H+ + NADPH <-> (R)-3-Hydroxyoctadecanoyl-[acyl-carrier protein] + NADP+  (cytosol)
   Genes: WP_014119265.1 or WP_014119530.1

30. 3-hydroxyacyl-[acyl-carrier-protein] dehydratase (n-C18:0), EC 4.2.1.61
   (R)-3-Hydroxyoctadecanoyl-[acyl-carrier protein] -> H2O + Trans-octadec-2-enoyl-[acyl-carrier protein]  (cytosol)
   Genes: WP_041616027.1

31. Enoyl-[acyl-carrier-protein] reductase (NADH) (n-C18:0), EC 1.3.1.9
   H+ + NADH + Trans-octadec-2-enoyl-[acyl-carrier protein] -> NAD+ + Octadecanoyl-ACP (n-C18:0ACP)  (cytosol)
   Genes: WP_014119532.1

32. Acyl-[acyl-carrier-protein] synthetase  (n-C16:0), EC 6.2.1.20
   Acyl carrier protein + ATP + Hexadecanoate (n-C16:0) -> AMP + Palmitoyl-ACP (n-C16:0ACP) + Diphosphate  (cytosol)

33. Acyl-[acyl-carrier-protein] synthetase  (n-C16:1)
   Acyl carrier protein + ATP + Hexadecenoate (n-C16:1) -> AMP + Cis-hexadec-9-enoyl-[acyl-carrier protein] (n-C16:1) + Diphosphate  (cytosol)

34. 3-oxoacyl-[acyl-carrier-protein] synthase (n-C18:1), EC 2.3.1.179
   H+ + Cis-hexadec-9-enoyl-[acyl-carrier protein] (n-C16:1) + Malonyl-[acyl-carrier protein] -> 3-oxo-cis-vacc-11-enoyl-[acyl-carrier protein] + Acyl carrier protein + CO2  (cytosol)
   Genes: WP_014119529.1 or WP_014119533.1

35. 3-oxoacyl-[acyl-carrier-protein] reductase (n-C18:1), EC 1.1.1.100
   3-oxo-cis-vacc-11-enoyl-[acyl-carrier protein] + H+ + NADPH -> (R)-3-hydroxy-cis-vacc-11-enoyl-[acyl-carrier protein] + NADP+  (cytosol)
   Genes: WP_014119265.1 or WP_014119530.1

36. 3-hydroxyacyl-[acyl-carrier-protein] dehydratase (n-C18:1), EC 4.2.1.61
   (R)-3-hydroxy-cis-vacc-11-enoyl-[acyl-carrier protein] -> H2O + Trans-3-cis-11-vacceoyl-[acyl-carrier protein]  (cytosol)
   Genes: WP_041616027.1

37. Enoyl-[acyl-carrier-protein] reductase (NADH) (n-C18:1), EC 1.3.1.9
   H+ + NADH + Trans-3-cis-11-vacceoyl-[acyl-carrier protein] -> NAD+ + Cis-octadec-11-enoyl-[acyl-carrier protein] (n-C18:1)  (cytosol)
   Genes: WP_014119532.1

38. Acyl-[acyl-carrier-protein] synthetase  (n-C18:0), EC 6.2.1.20
   Acyl carrier protein + ATP + Octadecanoate (n-C18:0) -> AMP + Octadecanoyl-ACP (n-C18:0ACP) + Diphosphate  (cytosol)

39. Trans-2-decenoyl-ACP isomerase
   Trans-Dec-2-enoyl-[acyl-carrier protein] <-> Cis-dec-3-enoyl-[acyl-carrier protein] (n-C10:1)  (cytosol)

40. 3-oxoacyl-[acyl-carrier-protein] synthase (n-C12:1), EC 2.3.1.41
   Cis-dec-3-enoyl-[acyl-carrier protein] (n-C10:1) + H+ + Malonyl-[acyl-carrier protein] -> 3-oxo-cis-dodec-5-enoyl-[acyl-carrier protein] + Acyl carrier protein + CO2  (cytosol)
   Genes: WP_014119529.1 or WP_014119533.1

41. 3-oxoacyl-[acyl-carrier-protein] reductase (n-C12:1), EC 1.1.1.100
   3-oxo-cis-dodec-5-enoyl-[acyl-carrier protein] + H+ + NADPH -> (R)-3-hydroxy-cis-dodec-5-enoyl-[acyl-carrier protein] + NADP+  (cytosol)
   Genes: WP_014119265.1 or WP_014119530.1

42. 3-hydroxyacyl-[acyl-carrier-protein] dehydratase (n-C12:1), EC 4.2.1.61
   (R)-3-hydroxy-cis-dodec-5-enoyl-[acyl-carrier protein] -> H2O + Trans-3-cis-5-dodecenoyl-[acyl-carrier protein]  (cytosol)
   Genes: WP_041616027.1

43. Enoyl-[acyl-carrier-protein] reductase (NADH) (n-C12:1), EC 1.3.1.9
   H+ + NADH + Trans-3-cis-5-dodecenoyl-[acyl-carrier protein] -> Cis-dodec-5-enoyl-[acyl-carrier protein] (n-C12:1) + NAD+  (cytosol)
   Genes: WP_014119532.1

44. 3-oxoacyl-[acyl-carrier-protein] synthase (n-C14:1), EC 2.3.1.41
   Cis-dodec-5-enoyl-[acyl-carrier protein] (n-C12:1) + H+ + Malonyl-[acyl-carrier protein] -> 3-oxo-cis-myristol-7-eoyl-[acyl-carrier protein] + Acyl carrier protein + CO2  (cytosol)
   Genes: WP_014119529.1 or WP_014119533.1

45. 3-oxoacyl-[acyl-carrier-protein] reductase (n-C14:1), EC 1.1.1.100
   3-oxo-cis-myristol-7-eoyl-[acyl-carrier protein] + H+ + NADPH -> (R)-3-hydroxy-cis-myristol-7-eoyl-[acyl-carrier protein] + NADP+  (cytosol)
   Genes: WP_014119265.1 or WP_014119530.1

46. 3-hydroxyacyl-[acyl-carrier-protein] dehydratase (n-C14:1), EC 4.2.1.61
   (R)-3-hydroxy-cis-myristol-7-eoyl-[acyl-carrier protein] -> H2O + Trans-3-cis-7-myristoleoyl-[acyl-carrier protein]  (cytosol)
   Genes: WP_041616027.1

47. Enoyl-[acyl-carrier-protein] reductase (NADH) (n-C14:1), EC 1.3.1.9
   H+ + NADH + Trans-3-cis-7-myristoleoyl-[acyl-carrier protein] -> NAD+ + Cis-tetradec-7-enoyl-[acyl-carrier protein] (n-C14:1)  (cytosol)
   Genes: WP_014119532.1

48. 3-oxoacyl-[acyl-carrier-protein] synthase (n-C16:1), EC 2.3.1.41
   H+ + Malonyl-[acyl-carrier protein] + Cis-tetradec-7-enoyl-[acyl-carrier protein] (n-C14:1) -> 3-oxo-cis-palm-9-eoyl-[acyl-carrier protein] + Acyl carrier protein + CO2  (cytosol)
   Genes: WP_014119529.1 or WP_014119533.1

49. 3-oxoacyl-[acyl-carrier-protein] reductase (n-C16:1), EC 1.1.1.100
   3-oxo-cis-palm-9-eoyl-[acyl-carrier protein] + H+ + NADPH -> (R)-3-hydroxy-cis-palm-9-eoyl-[acyl-carrier protein] + NADP+  (cytosol)
   Genes: WP_014119265.1 or WP_014119530.1

50. 3-hydroxyacyl-[acyl-carrier-protein] dehydratase (n-C16:1), EC 4.2.1.61
   (R)-3-hydroxy-cis-palm-9-eoyl-[acyl-carrier protein] -> H2O + Trans-3-cis-9-palmitoleoyl-[acyl-carrier protein]  (cytosol)
   Genes: WP_041616027.1

51. Enoyl-[acyl-carrier-protein] reductase (NADH) (n-C16:1), EC 1.3.1.9
   H+ + NADH + Trans-3-cis-9-palmitoleoyl-[acyl-carrier protein] -> Cis-hexadec-9-enoyl-[acyl-carrier protein] (n-C16:1) + NAD+  (cytosol)
   Genes: WP_014119532.1

52. D-alanine-D-alanine ligase (reversible), EC 6.3.2.4
   2 D-Alanine + ATP <-> ADP + D-Alanyl-D-alanine + H+ + Phosphate  (cytosol)
   Genes: WP_014116837.1 or WP_014117143.1 or WP_014118110.1

53. UDP-N-acetylmuramoyl-L-alanyl-D-glutamyl-meso-2,6-diaminopimeloyl-D-alanyl-D-alanine synthetase, EC 6.3.2.10
   D-Alanyl-D-alanine + ATP + UDP-N-acetylmuramoyl-L-alanyl-D-gamma-glutamyl-meso-2,6-diaminopimelate -> ADP + H+ + Phosphate + UDP-N-acetylmuramoyl-L-alanyl-D-glutamyl-meso-2,6-diaminopimeloyl-D-alanyl-D-alanine  (cytosol)
   Genes: WP_014118109.1

54. Phospho-N-acetylmuramoyl-pentapeptide-transferase (meso-2,6-diaminopimelate), EC 2.7.8.13
   Undecaprenyl phosphate + UDP-N-acetylmuramoyl-L-alanyl-D-glutamyl-meso-2,6-diaminopimeloyl-D-alanyl-D-alanine -> Undecaprenyl-diphospho-N-acetylmuramoyl-L-alanyl-D-glutamyl-meso-2,6-diaminopimeloyl-D-alanyl-D-alanine + UMP  (cytosol)
   Genes: WP_014117289.1

55. UDP-N-acetylglucosamine-N-acetylmuramyl-(pentapeptide)pyrophosphoryl-undecaprenol N-acetylglucosamine transferase, EC 2.4.1.227
   UDP-N-acetyl-D-glucosamine + Undecaprenyl-diphospho-N-acetylmuramoyl-L-alanyl-D-glutamyl-meso-2,6-diaminopimeloyl-D-alanyl-D-alanine -> H+ + Undecaprenyl-diphospho-N-acetylmuramoyl-(N-acetylglucosamine)-L-ala-D-glu-meso-2,6-diaminopimeloyl-D-ala-D-ala + UDP  (cytosol)
   Genes: WP_014117291.1

56. Fatty-acid-CoA thioesterase (octadecanoate), EC 3.1.2.2
   H2O + Stearoyl-CoA (n-C18:0CoA) -> CoA + H+ + Octadecanoate (n-C18:0)  (cytosol)

57. Fatty-acid-CoA ligase (dodecanoate transport via vectoral Co-A coupling)
   ATP [cytosol] + CoA [cytosol] + Dodecanoate (n-C12:0) [periplasm] + H+ [periplasm] -> AMP [cytosol] + Dodecanoyl-CoA (n-C12:0CoA) [cytosol] + H+ [cytosol] + Diphosphate [cytosol]

58. Fatty-acid-CoA ligase (tetradecanoate transport via vectoral Co-A coupling)
   ATP [cytosol] + CoA [cytosol] + H+ [periplasm] + Tetradecanoate (n-C14:0) [periplasm] -> AMP [cytosol] + H+ [cytosol] + Diphosphate [cytosol] + Tetradecanoyl-CoA (n-C14:0CoA) [cytosol]

59. Fatty-acid-CoA ligase (tetradecenoate transport via vectoral Co-A coupling)
   ATP [cytosol] + CoA [cytosol] + H+ [periplasm] + Tetradecenoate (n-C14:1) [periplasm] -> AMP [cytosol] + H+ [cytosol] + Diphosphate [cytosol] + Tetradecenoyl-CoA (n-C14:1CoA) [cytosol]

60. Fatty-acid-CoA ligase (hexadecenoate transport via vectoral Co-A coupling)
   ATP [cytosol] + CoA [cytosol] + H+ [periplasm] + Hexadecenoate (n-C16:1) [periplasm] -> AMP [cytosol] + H+ [cytosol] + Hexadecenoyl-CoA (n-C16:1CoA) [cytosol] + Diphosphate [cytosol]

61. Fatty-acid-CoA thioesterase (hexadecenoate)
   H2O + Hexadecenoyl-CoA (n-C16:1CoA) -> CoA + H+ + Hexadecenoate (n-C16:1)  (cytosol)

62. Fatty-acid-CoA ligase (octadecenoate transport via vectoral Co-A coupling)
   ATP [cytosol] + CoA [cytosol] + H+ [periplasm] + Octadecenoate (n-C18:1) [periplasm] -> AMP [cytosol] + H+ [cytosol] + Octadecenoyl-CoA (n-C18:1CoA) [cytosol] + Diphosphate [cytosol]

63. Fatty-acid-CoA thioesterase (octadecenoate)
   H2O + Octadecenoyl-CoA (n-C18:1CoA) -> CoA + H+ + Octadecenoate (n-C18:1)  (cytosol)

64. Glucosamine-1-phosphate N-acetyltransferase, EC 2.3.1.157
   Acetyl-CoA + D-Glucosamine 1-phosphate -> N-Acetyl-D-glucosamine 1-phosphate + CoA + H+  (cytosol)
   Genes: WP_014116195.1 or WP_014116440.1

65. UDP-N-acetylglucosamine diphosphorylase, EC 2.7.7.23
   N-Acetyl-D-glucosamine 1-phosphate + H+ + UTP -> Diphosphate + UDP-N-acetyl-D-glucosamine  (cytosol)
   Genes: WP_014116195.1 or WP_014116440.1

66. UDP-N-acetylglucosamine 1-carboxyvinyltransferase, EC 2.5.1.7
   Phosphoenolpyruvate + UDP-N-acetyl-D-glucosamine -> Phosphate + UDP-N-acetyl-3-O-(1-carboxyvinyl)-D-glucosamine  (cytosol)
   Genes: WP_014117424.1 or WP_041615108.1

67. UDP-N-acetylenolpyruvoylglucosamine reductase, EC 1.3.1.98
   H+ + NADPH + UDP-N-acetyl-3-O-(1-carboxyvinyl)-D-glucosamine -> NADP+ + UDP-N-acetylmuramate  (cytosol)
   Genes: WP_014117940.1

68. UDP-N-acetylmuramoyl-L-alanine synthetase, EC 6.3.2.8
   L-Alanine + ATP + UDP-N-acetylmuramate -> ADP + H+ + Phosphate + UDP-N-acetylmuramoyl-L-alanine  (cytosol)
   Genes: WP_014117655.1

69. UDP-N-acetylmuramoyl-L-alanyl-D-glutamate synthetase, EC 6.3.2.9
   ATP + D-Glutamate + UDP-N-acetylmuramoyl-L-alanine -> ADP + H+ + Phosphate + UDP-N-acetylmuramoyl-L-alanyl-D-glutamate  (cytosol)
   Genes: WP_014118053.1

70. UDP-N-acetylmuramoyl-L-alanyl-D-glutamyl-meso-2,6-diaminopimelate synthetase, EC 6.3.2.13
   Meso-2,6-Diaminoheptanedioate + ATP + UDP-N-acetylmuramoyl-L-alanyl-D-glutamate -> ADP + H+ + Phosphate + UDP-N-acetylmuramoyl-L-alanyl-D-gamma-glutamyl-meso-2,6-diaminopimelate  (cytosol)
   Genes: WP_014117288.1 or WP_014119896.1

71. Glutamine-fructose-6-phosphate transaminase, EC 2.6.1.16
   D-Fructose 6-phosphate + L-Glutamine -> D-Glucosamine 6-phosphate + L-Glutamate  (cytosol)
   Genes: WP_014116111.1 or WP_014117820.1 or WP_014119290.1

72. Phosphoglucosamine mutase, EC 5.4.2.10
   D-Glucosamine 1-phosphate <-> D-Glucosamine 6-phosphate  (cytosol)
   Genes: WP_014118069.1

73. Glutamate racemase, EC 5.1.1.3
   D-Glutamate <-> L-Glutamate  (cytosol)
   Genes: WP_014119790.1

74. Murein D,D-carboxypeptidase (murein5p3p) (periplasm), EC 3.4.16.4
   H2O + Two linked disacharide pentapeptide and tripeptide murein units (uncrosslinked, middle of chain) -> D-Alanine + Two linked disacharide tetrapeptide and tripeptide murein units (uncrosslinked, middle of chain)  (extracellular space)
   Genes: WP_014116180.1

75. Myo-inositol 1-phosphatase, EC 3.1.3.25
   H2O + 1D-myo-Inositol 1-phosphate -> Myo-Inositol + Phosphate  (cytosol)

76. Murein polymerizing transglycosylase
   2 Undecaprenyl-diphospho-N-acetylmuramoyl-(N-acetylglucosamine)-L-ala-D-glu-meso-2,6-diaminopimeloyl-D-ala-D-ala -> 2 H+ + Two linked disacharide pentapeptide murein units (uncrosslinked, middle of chain) + 2 Undecaprenyl diphosphate  (extracellular space)
   Genes: WP_014118012.1

77. Murein crosslinking transpeptidase 1A:(A2pm->D-ala) (periplasm)
   Two linked disacharide pentapeptide murein units (uncrosslinked, middle of chain) -> D-Alanine + Two disacharide linked murein units, pentapeptide crosslinked tetrapeptide (A2pm->D-ala) (middle of chain)  (extracellular space)
   Genes: WP_014118012.1

78. Murein D,D-carboxypeptidase (murein5px4p) (periplasm), EC 3.4.16.4
   H2O + Two disacharide linked murein units, pentapeptide crosslinked tetrapeptide (A2pm->D-ala) (middle of chain) -> D-Alanine + Two disacharide linked murein units, tetrapeptide corsslinked tetrapeptide (A2pm->D-ala) (middle of chain)  (extracellular space)
   Genes: WP_014116180.1

79. Murein crosslinking transpeptidase 1B:(A2pm->A2pm) (periplasm)
   Two linked disacharide pentapeptide murein units (uncrosslinked, middle of chain) -> D-Alanyl-D-alanine + Two disacharide linked murein units, pentapeptide corsslinked tripeptide (A2pm->A2pm) (middle of chain)  (extracellular space)
   Genes: WP_014118012.1

80. Murein D,D-carboxypeptidase (murein5p5p) (periplasm), EC 3.4.16.4
   H2O + Two linked disacharide pentapeptide murein units (uncrosslinked, middle of chain) -> D-Alanine + Two linked disacharide pentapeptide and tetrapeptide murein units (uncrosslinked, middle of chain)  (extracellular space)
   Genes: WP_014116180.1

81. Murein D,D-carboxypeptidase (murein5p4p) (periplasm), EC 3.4.16.4
   H2O + Two linked disacharide pentapeptide and tetrapeptide murein units (uncrosslinked, middle of chain) -> D-Alanine + Two linked disacharide tetrapeptide murein units (uncrosslinked, middle of chain)  (extracellular space)
   Genes: WP_014116180.1

82. Murein polymerizing transglycosylase 2 (three linked units)
   Two linked disacharide pentapeptide murein units (uncrosslinked, middle of chain) + Undecaprenyl-diphospho-N-acetylmuramoyl-(N-acetylglucosamine)-L-ala-D-glu-meso-2,6-diaminopimeloyl-D-ala-D-ala -> H+ + Three linked disacharide pentapeptide murein units (uncrosslinked, middle of chain) + Undecaprenyl diphosphate  (extracellular space)
   Genes: WP_014118012.1

83. Murein crosslinking transpeptidase 1A:(A2pm->D-ala) (periplasm)
   Three linked disacharide pentapeptide murein units (uncrosslinked, middle of chain) -> 2 D-Alanine + Three disacharide linked murein units (pentapeptide crosslinked tetrapeptide (A2pm->D-ala) tetrapeptide corsslinked tetrapeptide (A2pm->D-ala)) (middle of chain)  (extracellular space)
   Genes: WP_014118012.1

84. Murein D,D-carboxypeptidase (murein5px4px4p) (periplasm), EC 3.4.16.4
   H2O + Three disacharide linked murein units (pentapeptide crosslinked tetrapeptide (A2pm->D-ala) tetrapeptide corsslinked tetrapeptide (A2pm->D-ala)) (middle of chain) -> D-Alanine + Three disacharide linked murein units (tetrapeptide crosslinked tetrapeptide (A2pm->D-ala) & tetrapeptide corsslinked tetrapeptide (A2pm->D-ala)) (middle of chain)  (extracellular space)
   Genes: WP_014116180.1

85. Undecaprenyl-diphosphatase (periplasm)
   H2O + Undecaprenyl diphosphate -> H+ + Phosphate + Undecaprenyl phosphate  (extracellular space)
   Genes: WP_014117409.1 or WP_014118429.1

86. Undecaprenyl-diphosphatase
   H2O + Undecaprenyl diphosphate -> H+ + Phosphate + Undecaprenyl phosphate  (cytosol)
   Genes: WP_014116943.1 or WP_014117409.1 or WP_014118429.1

87. UDPglucose 6-dehydrogenase, EC 1.1.1.22
   H2O + 2 NAD+ + UDPglucose -> 3 H+ + 2 NADH + UDP-D-glucuronate  (cytosol)
   Genes: WP_014116442.1 or WP_014119718.1

Subsystem: Cell Envelope Biosynthesis